Inwardly rectifying K+ channels

Organism: Gallus gallus
Source: Reactome R-GGA-1296065; GO: potassium ion transmembrane transport (GO:0071805)

Inferred computationally, by protein orthology, from the curated human pathway; names of forms and residue numbers follow that pathway's proteins.

Part of: Potassium Channels
Sub-pathways:
- Potassium transport channels
- ATP sensitive Potassium channels
- G protein gated Potassium channels
- Classical Kir channels

Evidence (PubMed): 18691387, 20086079, 18087715

Genes (sub-pathways included) (25): ABCC8, ABCC9, GABBR2, GNB1, GNB3, GNB4, GNB5, GNG10, GNG11, GNG12, GNG5, GNG7, GNGT2, KCNJ1, KCNJ11, KCNJ12, KCNJ15, KCNJ16, KCNJ2, KCNJ3, KCNJ4, KCNJ5, KCNJ6, KCNJ8, RCJMB04_22c19